zealexin biosynthesis

Organism: Zea mays Il14H
Source: MaizeGDB_E2P2_Il14H E2P2 pathway table (computationally predicted pathway/genome database)

Reactions in order:
1. (2E,6E)-farnesyl diphosphate => (S)-β-bisabolene + diphosphate (EC 4.2.3.55; RXN-8429)
   enzyme: (S)-beta-bisabolene synthase, encoded by Zm00028ab426420
2. (S)-β-bisabolene => (S)-β-macrocarpene (EC 5.5.1.17; RXN-11903)
   enzyme: (S)-beta-macrocarpene synthase, encoded by Zm00028ab423910, Zm00028ab423920, Zm00028ab423930, Zm00028ab423940, Zm00028ab423950
3. (S)-β-macrocarpene + a reduced [NADPH-hemoprotein reductase] + dioxygen => [(4S)-4-(5,5-dimethylcyclohex-1-en-1-yl)-cyclohex-1-en-1-yl] methanol + an oxidized [NADPH-hemoprotein reductase] + H2O (RXN-12656)
   no enzyme is linked to this step in the database
4. [(4S)-4-(5,5-dimethylcyclohex-1-en-1-yl)-cyclohex-1-en-1-yl] methanol + dioxygen + a reduced [NADPH-hemoprotein reductase] => (4S)-4-(5,5-dimethylcyclohex-1-en-1-yl)cyclohex-1-ene-1-carbaldehyde + 2 H2O + an oxidized [NADPH-hemoprotein reductase] (RXN-12657)
   no enzyme is linked to this step in the database
5. (4S)-4-(5,5-dimethylcyclohex-1-en-1-yl)cyclohex-1-ene-1-carbaldehyde + a reduced [NADPH-hemoprotein reductase] + dioxygen => zealexin A1 + an oxidized [NADPH-hemoprotein reductase] + H2O + H+ (RXN-12605)
   no enzyme is linked to this step in the database
6. zealexin A1 => zealexin A3 (RXN-12607)
   no enzyme is linked to this step in the database
7. zealexin A3 => zealexin C3 (RXN-19640)
   no enzyme is linked to this step in the database
8. zealexin A3 + an oxidized electron carrier => zealexin A4 + a reduced two electron carrier (RXN-19948)
   no enzyme is linked to this step in the database
   follows step 6
9. zealexin A1 => zealexin A2 (RXN-12606)
   no enzyme is linked to this step in the database
   follows step 5
10. zealexin A1 + an oxidized electron carrier => zealexin B1 + a reduced two electron carrier (RXN-12608)
   no enzyme is linked to this step in the database
   follows step 5

Genes (6): Zm00028ab426420, Zm00028ab423910, Zm00028ab423920, Zm00028ab423930, Zm00028ab423940, Zm00028ab423950

Identifier: PWY-6888
Pathway class: Sesquiterpenoid Biosynthesis; Terpenoid Phytoalexin Biosynthesis
Expected taxonomic range: Viridiplantae
Expected taxonomic range: Viridiplantae
References: PMID 21690302, 12127586, 18524777, 15075399

Summary (from the reference record of this pathway):
General Background Zealexins are a class of nonvolatile sesquiterpenoid defense compounds found in maize. They are produced in response to a wide variety of biotic threats, including Fusarium graminearum and other fungi as well as Ostrinia nubilalis. Jasmonic acid and ethylene can also work synergistically to promote zealexin production. Zealexins can also be detected in the scutella of 23 diverse maize inbred lines suggesting that these compounds are broadly or universally expressed among all maize varieties [PMID 21690302]. Importantly, at physiologically relevant concentrations, zealexin A1 and zealexin A3 exhibit anti-fungal activity against a number of species, with zealexin A1 acting against a larger number of tested species. Zealexin A2 does not show evidence of anti-fungal activity against the tested species, while the anti-fungal properties of zealexin B1 remain to be investigated [PMID 21690302]. About This Pathway Although many of the compounds in this pathway have been identified experimentally, notably zealexin A1, A2, A3, and B1 [PMID 21690302] the overall pathway scheme is proposed largely based on the sequence of enzymatic activities observed in other terpenoid biosynthetic routes, such as juvenile hormone III biosynthesis I [PMID 12127586]. Several lines of evidence suggest that zealexin production depends on the activity of TERPENE SYNTHASE6 (TPS6) and TPS11 (not shown, Genbank: EU716166, UniProt Q1EG72) [PMID 18524777], including the increased level of TPS6 and TPS11 transcripts that accumulate prior to zealexin accumulation [PMID 21690302]. TPS4 (from B73; Genbank: AY518310, UniProt Q6JD73) and TPS5 (from Delprim; Genbank:AY518313, UniProt Q6JD70 also catalyze the production of β-bisabolene [PMID 15075399] and may feed into the zealexin biosynthetic pathway. It is notable that TPS4 transcript levels rise in juvenile sheath tissue in response to herbivory [PMID 15075399]. The next set of three reactions are likely catalyzed by a cytochrome p450 enzyme and the predicted NADPH cofactor and oxygen input have been included on that basis. This series of alcohol to aldehyde to carboxylic acid transformations depicted to lead to the production of zealexin A1 have been observed for several other p450 enzymes that act in plant secondary metabolism, such as those that participate in costunolide biosynthesis. A hydroxylase would be required for the production of zealixins A2 and A3, whereas a desaturase could catalyze the production of zealexin B1 from A1. Identification of all of these enzymes will lead to a better understanding of this overall pathway and its role in maize defense against fungi, herbivory, and other biotic threats.
